AMP biosynthesis via salvage pathway in Swingsia samuiensis

Class: Purine metabolism. Proteins placed by automatic annotation (unreviewed entries).

Sub-pathway: AMP from ADP
Step 1 of 1: adenylate kinase (EC 2.7.4.3). Genes: adk (E3D00_01900, A0A4Y6UFZ0)
  AMP + ATP = 2 ADP [RHEA:12973]

Sub-pathway: AMP from adenine
Step 1 of 1: adenine phosphoribosyltransferase (EC 2.4.2.7). Genes: apt (E3D00_05255, A0A4Y6UKY6)
  AMP + diphosphate = 5-phospho-alpha-D-ribose 1-diphosphate + adenine [RHEA:16609]
